Pathway: Longevity regulating pathway - Bos javanicus (banteng)
KEGG pathway bjv04211
Organism: Bos javanicus (banteng) (Eukaryotes > Animals > Mammals > Artiodactyla)
Genes are placed on KEGG's reference pathway by orthology. The organism may not use every step.
Only part of this genome's gene assignments is listed here.
Class: Organismal Systems > Aging

[Interactions and regulation (reference wiring, genes placed by orthology)]
  KL inhibits IRS1/IRS4/133238687 [IRS3].
  IRS1/IRS4/133238687 [IRS3] activates PIK3CD group (PIK3CD, PIK3CA, PIK3CB, PIK3R1, PIK3R3, PIK3R2).
  PIK3CD group activates Phosphatidylinositol-3,4,5-trisphosphate.
  Phosphatidylinositol-3,4,5-trisphosphate activates AKT3/AKT2/AKT1.
  AKT3/AKT2/AKT1 activates ADCY1 group (ADCY1, ADCY2, ADCY3, ADCY4, ADCY5, ADCY6, ADCY7, ADCY8, ADCY9).
  AKT3/AKT2/AKT1 activates MTOR/AKT1S1 by phosphorylation.
  AKT3/AKT2/AKT1 inhibits the complex of TSC2 + TSC1.
  AKT3/AKT2/AKT1 inhibits FOXO1/FOXO3 by phosphorylation.
  ADCY1 group activates 3',5'-Cyclic AMP.
  3',5'-Cyclic AMP activates PRKACB/PRKACA.
  PRKACB/PRKACA inhibits FOXO1/FOXO3 by phosphorylation.
  FOXO1/FOXO3 induces expression of SOD2 and CAT.
  The complex of TSC2 + TSC1 inhibits RHEB.
  RHEB activates MTOR/AKT1S1.
  MTOR/AKT1S1 activates RPS6KB1/RPS6KB2 by phosphorylation.
  MTOR/AKT1S1 inhibits the complex of ULK1 + RB1CC1 + ATG13 + ATG101 and EIF4EBP1 by phosphorylation.
  IGF1 activates IGF1R.
  IGF1R activates KRAS/NRAS.
  KRAS/NRAS activates PIK3CD group.
  KL inhibits IGF1R.
  Sirolimus activates MTOR/AKT1S1.
  ADIPOQ activates ADIPOR1/ADIPOR2/133257180 [ADIPOR].
  ADIPOR1/ADIPOR2/133257180 [ADIPOR] activates APPL1.
  APPL1 activates Calcium cation.
  Calcium cation activates CAMKK2.
  CAMKK2 activates PRKAA1 group (PRKAA1, PRKAA2, PRKAB1, PRKAB2, PRKAG3, PRKAG2, PRKAG1) by phosphorylation.
  PRKAA1 group activates the complex of TSC2 + TSC1 by phosphorylation.
  PRKAA1 group activates NAD+.
  PRKAA1 group inhibits MTOR/AKT1S1.
  PRKAA1 group activates FOXO1/FOXO3.
  Metformin indirectly activates PRKAA1 group.
  Metformin indirectly inhibits MTOR/AKT1S1.
  AMP indirectly activates STK11.
  STK11 activates PRKAA1 group by phosphorylation.
  TP53 induces expression of SESN2.
  SESN2 activates PRKAA1 group.

[Genes]
  PIK3CD (133227815): phosphatidylinositol-4,5-bisphosphate 3-kinase catalytic subunit alpha/beta/delta [K00922; EC 2.7.1.153]
  PIK3CA (133246704): phosphatidylinositol-4,5-bisphosphate 3-kinase catalytic subunit alpha/beta/delta [K00922; EC 2.7.1.153]
  PIK3CB (133249688): phosphatidylinositol-4,5-bisphosphate 3-kinase catalytic subunit alpha/beta/delta [K00922; EC 2.7.1.153]
  BAX (133230911): apoptosis regulator BAX [K02159]
  NFKB1 (133249306): nuclear factor NF-kappa-B p105 subunit [K02580]
  PIK3R1 (133233505): phosphoinositide-3-kinase regulatory subunit alpha/beta/delta [K02649]
  PIK3R3 (133244661): phosphoinositide-3-kinase regulatory subunit alpha/beta/delta [K02649]
  PIK3R2 (133250392): phosphoinositide-3-kinase regulatory subunit alpha/beta/delta [K02649]
  CAT (133226957): catalase [K03781; EC 1.11.1.6]
  PRKACB (133244383): protein kinase A [K04345; EC 2.7.11.11]
  PRKACA (133250541): protein kinase A [K04345; EC 2.7.11.11]
  ATF4 (133248413): cyclic AMP-dependent transcription factor ATF-4 [K04374]
  TP53 (133231389): tumor protein p53 [K04451]
  AKT3 (133227689): RAC serine/threonine-protein kinase [K04456; EC 2.7.11.1]
  AKT2 (133230605): RAC serine/threonine-protein kinase [K04456; EC 2.7.11.1]
  AKT1 (133234666): RAC serine/threonine-protein kinase [K04456; EC 2.7.11.1]
  INS (133241617): insulin [K04526]
  SOD2 (133254250): superoxide dismutase, Fe-Mn family [K04564; EC 1.15.1.1]
  RPS6KB1 (133231708): ribosomal protein S6 kinase beta [K04688; EC 2.7.11.1]
  RPS6KB2 (133241528): ribosomal protein S6 kinase beta [K04688; EC 2.7.11.1]
  RELA (133241457): transcription factor p65 [K04735]
  IGF1R (133234099): insulin-like growth factor 1 receptor [K05087; EC 2.7.10.1]
  IGF1 (133247811): insulin-like growth factor 1 [K05459]
  CREB1 (133227791): cyclic AMP-responsive element-binding protein 1 [K05870]
  PRKAA1 (133233645): 5'-AMP-activated protein kinase, catalytic alpha subunit [K07198; EC 2.7.11.31]
  PRKAA2 (133244528): 5'-AMP-activated protein kinase, catalytic alpha subunit [K07198; EC 2.7.11.31]
  PRKAB1 (133228845): 5'-AMP-activated protein kinase, regulatory beta subunit [K07199]
  PRKAB2 (133242775): 5'-AMP-activated protein kinase, regulatory beta subunit [K07199]
  PRKAG3 (133228992): 5'-AMP-activated protein kinase, regulatory gamma subunit [K07200]
  PRKAG2 (133246667): 5'-AMP-activated protein kinase, regulatory gamma subunit [K07200]
  PRKAG1 (133247444): 5'-AMP-activated protein kinase, regulatory gamma subunit [K07200]
  FOXO1 (133258283): forkhead box protein O1 [K07201]
  PPARGC1A (133249406): alpha peroxisome proliferator-activated receptor gamma coactivator 1-alpha [K07202]
  MTOR (133227796): serine/threonine-protein kinase mTOR [K07203; EC 2.7.11.1]
  EIF4EBP1 (133240001): eukaryotic translation initiation factor 4E binding protein 1 [K07205]
  TSC1 (133257684): tuberous sclerosis 1 [K07206]
  TSC2 (133238107): tuberous sclerosis 2 [K07207]
  RHEB (133246666): Ras homolog enriched in brain [K07208]
  ADIPOQ (133245821): adiponectin [K07296]
  ADIPOR1 (133227335): adiponectin receptor [K07297]
  ADIPOR2 (133248331): adiponectin receptor [K07297]
  133257180: adiponectin receptor [K07297]
  STK11 (133251192): serine/threonine-protein kinase 11 [K07298; EC 2.7.11.1]
  CAMKK2 (133228407): calcium/calmodulin-dependent protein kinase kinase 2 [K07359; EC 2.7.11.17]
  KRAS (133248006): GTPase KRas [K07827]
  NRAS (133243503): GTPase NRas [K07828]
  ADCY1 (133246280): adenylate cyclase 1 [K08041; EC 4.6.1.1]
  ADCY2 (133233764): adenylate cyclase 2 [K08042; EC 4.6.1.1]
  ADCY3 (133257352): adenylate cyclase 3 [K08043; EC 4.6.1.1]
  ADCY4 (133255752): adenylate cyclase 4 [K08044; EC 4.6.1.1]
  ADCY5 (133241582): adenylate cyclase 5 [K08045; EC 4.6.1.1]
  ADCY6 (133247454): adenylate cyclase 6 [K08046; EC 4.6.1.1]
  ADCY7 (133230152): adenylate cyclase 7 [K08047; EC 4.6.1.1]
  ADCY8 (133260332): adenylate cyclase 8 [K08048; EC 4.6.1.1]
  ADCY9 (133238190): adenylate cyclase 9 [K08049; EC 4.6.1.1]
  ATG13 (133227038): autophagy-related protein 13 [K08331]
  APPL1 (133235282): DCC-interacting protein 13 alpha [K08733]
  CREB5 (133246201): cyclic AMP-responsive element-binding protein 5 [K09047]
  CREB3L1 (133227026): cyclic AMP-responsive element-binding protein 3 [K09048]
  CREB3L4 (133240447): cyclic AMP-responsive element-binding protein 3 [K09048]
  CREB3L2 (133246471): cyclic AMP-responsive element-binding protein 3 [K09048]
  CREB3L3 (133250867): cyclic AMP-responsive element-binding protein 3 [K09048]
  CREB3 (133253303): cyclic AMP-responsive element-binding protein 3 [K09048]
  ATF6B (133236476): cyclic AMP-dependent transcription factor ATF-6 beta [K09049]
  FOXO3 (133253864): forkhead box protein O3 [K09408]
  KL (133258328): klotho [K14756; EC 3.2.1.31]
  IRS1 (133229939): insulin receptor substrate 1 [K16172]
  AKT1S1 (133230969): proline-rich AKT1 substrate 1 [K16184]
  133238687: insulin receptor substrate 3 [K17445]
  IRS4 (133243027): insulin receptor substrate 4 [K17446]
  RB1CC1 (133260418): RB1-inducible coiled-coil protein 1 [K17589]
  ATG101 (133247383): autophagy-related protein 101 [K19730]
  SESN2 (133232118): sestrin-2 isoform X1 [K20394]
  ULK1 (133228714): serine/threonine-protein kinase ULK1 [K21357; EC 2.7.11.1]
